Organism: Elizabethkingia argenteiflava. Proteins placed by automatic annotation (unreviewed entries).

Sub-pathway: L-valine from pyruvate
Step 1 of 4: acetolactate synthase (EC 2.2.1.6). Genes: ilvB (GNY06_08785, A0A845PT96), ilvN (GNY06_08780, A0A845PYM9)
  2 pyruvate + H(+) = (2S)-2-acetolactate + CO2 [RHEA:25249]
Step 3 of 4: dihydroxy-acid dehydratase (EC 4.2.1.9). Genes: ilvD (GNY06_08790, A0A845PZG4)
  (2R,3R)-2,3-dihydroxy-3-methylpentanoate = (S)-3-methyl-2-oxopentanoate + H2O [RHEA:27694]
  (2R)-2,3-dihydroxy-3-methylbutanoate = 3-methyl-2-oxobutanoate + H2O [RHEA:24809]

Not placed at a step:
Other members. Genes: ilvC (GNY06_08775, A0A845PYD1)

Pathway: L-valine biosynthesis (amino-acid biosynthesis) in Elizabethkingia argenteiflava.
